# Porphyrin metabolism - Microbacterium foliorum
KEGG pathway mfol00860
Organism: Microbacterium foliorum (Prokaryotes > Bacteria > Actinomycetota > Microbacterium)
Derived from the reference map by orthology, which does not show that the pathway is active here.
Class: Metabolism > Metabolism of cofactors and vitamins

Porphyrins are a group of chemical compounds with the backbone ring structure consisting of four linked pyrrole units. Metal complexes of porphyrins, as well as those of corrinoids with the one-carbon shorter ring structure, play important biological roles. They include iron-containing heme, magnesium-containing chlorophyll, nickel-containing coenzyme F430 and cobalt-containing cobamide (such as vitamin B12 coenzyme) as shown in this map.

## Siroheme biosynthesis, glutamyl-tRNA => siroheme (module M00846, complete in this genome)
1) L-Glutamyl-tRNA(Glu) => (S)-4-Amino-5-oxopentanoate. L-Glutamyl-tRNA(Glu) + NADPH + H+ <=> (S)-4-Amino-5-oxopentanoate + tRNA(Glu) + NADP+ (R04109, EC 1.2.1.70). Catalysed by glutamyl-tRNA reductase: DXT68_15295.
2) (S)-4-Amino-5-oxopentanoate => 5-Aminolevulinate. 5-Aminolevulinate <=> (S)-4-Amino-5-oxopentanoate (R02272, EC 5.4.3.8). Catalysed by glutamate-1-semialdehyde 2,1-aminomutase: DXT68_15240.
3) 5-Aminolevulinate => Porphobilinogen. 2 5-Aminolevulinate <=> Porphobilinogen + 2 H2O (R00036, EC 4.2.1.24). Catalysed by porphobilinogen synthase: DXT68_15245.
4) Porphobilinogen => Hydroxymethylbilane. 4 Porphobilinogen + H2O <=> Hydroxymethylbilane + 4 Ammonia (R00084, EC 2.5.1.61). Catalysed by hydroxymethylbilane synthase: DXT68_15255.
5) Hydroxymethylbilane => Uroporphyrinogen III. Hydroxymethylbilane <=> Uroporphyrinogen III + H2O (R03165, EC 4.2.1.75). Catalysed by uroporphyrinogen-III synthase: DXT68_15250, DXT68_08530, DXT68_08550.
6) Uroporphyrinogen III => Precorrin 2. 2 S-Adenosyl-L-methionine + Uroporphyrinogen III <=> 2 S-Adenosyl-L-homocysteine + Precorrin 2 (R03194, EC 2.1.1.107). Catalysed by uroporphyrin-III C-methyltransferase / precorrin-2 dehydrogenase / sirohydrochlorin ferrochelatase: cobA (DXT68_08555).
7) Precorrin 2 => Sirohydrochlorin. Precorrin 2 + NAD+ <=> Sirohydrochlorin + NADH + H+ (R03947, EC 1.3.1.76). Catalysed by uroporphyrin-III C-methyltransferase / precorrin-2 dehydrogenase / sirohydrochlorin ferrochelatase: cobA.
8) Sirohydrochlorin => Siroheme. Siroheme + 2 H+ <=> Fe2+ + Sirohydrochlorin (R02864, EC 4.99.1.4). Catalysed by uroporphyrin-III C-methyltransferase / precorrin-2 dehydrogenase / sirohydrochlorin ferrochelatase: cobA.

## Heme biosynthesis, plants and bacteria, glutamate => heme (module M00121, partly present)
1) L-Glutamate => L-Glutamyl-tRNA(Glu). tRNA(Glu) + L-Glutamate + ATP <=> L-Glutamyl-tRNA(Glu) + Diphosphate + AMP (R05578, EC 6.1.1.17). Catalysed by glutamyl-tRNA synthetase: DXT68_07310.
2) L-Glutamyl-tRNA(Glu) => (S)-4-Amino-5-oxopentanoate. Reaction R04109 (DXT68_15295), as in step 1 of module M00846.
3) (S)-4-Amino-5-oxopentanoate => 5-Aminolevulinate. Reaction R02272 (DXT68_15240), as in step 2 of module M00846.
4) 5-Aminolevulinate => Porphobilinogen. Reaction R00036 (DXT68_15245), as in step 3 of module M00846.
5) Porphobilinogen => Hydroxymethylbilane. Reaction R00084 (DXT68_15255), as in step 4 of module M00846.
6) Hydroxymethylbilane => Uroporphyrinogen III. Reaction R03165 (DXT68_15250, DXT68_08530, DXT68_08550), as in step 5 of module M00846.
7) Uroporphyrinogen III => Coproporphyrinogen III. Uroporphyrinogen III <=> Coproporphyrinogen III + 4 CO2 (R03197, EC 4.1.1.37). Catalysed by uroporphyrinogen decarboxylase: DXT68_15290.
8) Coproporphyrinogen III => Protoporphyrinogen IX. Reaction R03220 or R06895. No gene is listed for this step.
9) Protoporphyrinogen IX => Protoporphyrin. Protoporphyrinogen IX + 3 Oxygen <=> Protoporphyrin + 3 Hydrogen peroxide (R03222, EC 1.3.3.4). Catalysed by protoporphyrinogen/coproporphyrinogen III oxidase: DXT68_15280.
10) Protoporphyrin => Heme. Protoporphyrin + Fe2+ <=> Heme + 2 H+ (R00310, EC 4.98.1.1). Catalysed by protoporphyrin/coproporphyrin ferrochelatase: DXT68_07895.

## Heme biosynthesis, bacteria, glutamyl-tRNA => coproporphyrin III => heme (module M00926, partly present)
1) L-Glutamyl-tRNA(Glu) => (S)-4-Amino-5-oxopentanoate. Reaction R04109 (DXT68_15295), as in step 1 of module M00846.
2) (S)-4-Amino-5-oxopentanoate => 5-Aminolevulinate. Reaction R02272 (DXT68_15240), as in step 2 of module M00846.
3) 5-Aminolevulinate => Porphobilinogen. Reaction R00036 (DXT68_15245), as in step 3 of module M00846.
4) Porphobilinogen => Hydroxymethylbilane. Reaction R00084 (DXT68_15255), as in step 4 of module M00846.
5) Hydroxymethylbilane => Uroporphyrinogen III. Reaction R03165 (DXT68_15250, DXT68_08530, DXT68_08550), as in step 5 of module M00846.
6) Uroporphyrinogen III => Coproporphyrinogen III. Reaction R03197 (DXT68_15290), as in step 7 of module M00121.
7) Coproporphyrinogen III => Coproporphyrin III. Coproporphyrinogen III + 3 Oxygen <=> Coproporphyrin III + 3 Hydrogen peroxide (R04178, EC 1.3.3.15). Catalysed by protoporphyrinogen/coproporphyrinogen III oxidase: DXT68_15280.
8) Coproporphyrin III => Fe-coproporphyrin III. Fe-coproporphyrin III + 2 H+ <=> Coproporphyrin III + Fe2+ (R11329, EC 4.99.1.9). Catalysed by protoporphyrin/coproporphyrin ferrochelatase: DXT68_07895.
9) Fe-coproporphyrin III => Heme. Reaction R11522. No gene is listed for this step.

## Further reactions
  Uroporphyrinogen I => Coproporphyrinogen I. Uroporphyrinogen I <=> Coproporphyrinogen I + 4 CO2 (R04972, EC 4.1.1.37). Catalysed by uroporphyrinogen decarboxylase: DXT68_15290.
  Heme => Heme O. Heme + H2O + trans,trans-Farnesyl diphosphate <=> Heme O + Diphosphate (R07411, EC 2.5.1.141). Catalysed by heme o synthase: DXT68_09570.
  Heme O => Heme A. Heme O + H2O + 2 Acceptor <=> Heme A + 2 Reduced acceptor (R07412, EC 1.17.99.9). Catalysed by heme a synthase: DXT68_09560.
  Heme => Biliverdin + Fe2+. Heme + 6 Reduced ferredoxin + 3 Oxygen + 6 H+ <=> Biliverdin + Fe2+ + CO + 6 Oxidized ferredoxin + 3 H2O (R11579, EC 1.14.15.20). Catalysed by heme oxygenase (biliverdin-producing, ferredoxin): DXT68_15960.

## Modules complete in this genome
  Siroheme biosynthesis, glutamyl-tRNA => siroheme (M00846)
